PpGpp biosynthesis in Microlunatus sagamiharensis

Class: Purine metabolism. Proteins placed by automatic annotation (unreviewed entries).

Sub-pathway: ppGpp from GTP
Step 1 of 2: GTP diphosphokinase (EC 2.7.6.5). Genes: SAMN04488544_1516 (A0A1H2M6Z2)
  GTP + ATP = guanosine 3'-diphosphate 5'-triphosphate + AMP [RHEA:22088]
